One subsystem of Lelliottia_amnigena_S47_bc47__testmultiplegenomes_RAST_fbamodel_SEED_model (TheMEMOLab/SalmonMicrobialGenomeAtlas_SMGA), a genome-scale metabolic model of Lelliottia amnigena: 28 reactions and 42 genes.
The model file names no subsystems; reactions are grouped by the subsystem or pathway that their identifiers have in BiGG, VMH, KEGG or MetaCyc, so a group may be only a fragment of its pathway.

- ATP + L-Aspartate <-> ADP + 4-Phospho-L-aspartate in the cytosol_0. ATP:L-aspartate 4-phosphotransferase (EC 2.7.2.4), encoded by Lelliottia_amnigena_S47_bc47__testmultiplegenomes.RAST.CDS.3593 or Lelliottia_amnigena_S47_bc47__testmultiplegenomes.RAST.CDS.3592 or Lelliottia_amnigena_S47_bc47__testmultiplegenomes.RAST.CDS.3195 or Lelliottia_amnigena_S47_bc47__testmultiplegenomes.RAST.CDS.4039.
- NADPH + H+ + 4-Phospho-L-aspartate -> NADP + Phosphate + L-Aspartate4-semialdehyde in the cytosol_0. L-Aspartate-4-semialdehyde:NADP+ oxidoreductase (phosphorylating) (EC 1.2.1.11), encoded by Lelliottia_amnigena_S47_bc47__testmultiplegenomes.RAST.CDS.4271.
- NAD + L-Homoserine <-> NADH + H+ + L-Aspartate4-semialdehyde in the cytosol_0. L-Homoserine:NAD+ oxidoreductase (EC 1.1.1.3), encoded by Lelliottia_amnigena_S47_bc47__testmultiplegenomes.RAST.CDS.3195 or Lelliottia_amnigena_S47_bc47__testmultiplegenomes.RAST.CDS.4039.
- NADP + L-Homoserine <-> NADPH + H+ + L-Aspartate4-semialdehyde in the cytosol_0. L-Homoserine:NADP+ oxidoreductase (EC 1.1.1.3), encoded by Lelliottia_amnigena_S47_bc47__testmultiplegenomes.RAST.CDS.4039 or Lelliottia_amnigena_S47_bc47__testmultiplegenomes.RAST.CDS.3195.
- ATP + Glycerate -> ADP + H+ + 3-Phosphoglycerate in the cytosol_0. ATP:(R)-glycerate 3-phosphotransferase (EC 2.7.1.31), encoded by Lelliottia_amnigena_S47_bc47__testmultiplegenomes.RAST.CDS.4980.
- NAD + 3-Phosphoglycerate <-> NADH + H+ + 3-Phosphonooxypyruvate in the cytosol_0. 3-Phospho-D-glycerate:NAD+ 2-oxidoreductase (EC 1.1.1.95), encoded by Lelliottia_amnigena_S47_bc47__testmultiplegenomes.RAST.CDS.4857.
- 2-Oxoglutarate + phosphoserine <-> L-Glutamate + 3-Phosphonooxypyruvate in the cytosol_0. 3-Phosphoserine:2-oxoglutarate aminotransferase (EC 2.6.1.52), encoded by Lelliottia_amnigena_S47_bc47__testmultiplegenomes.RAST.CDS.2288 or Lelliottia_amnigena_S47_bc47__testmultiplegenomes.RAST.CDS.2289.
- H2O + O2 + Aminoacetone -> NH3 + H2O2 + 2-Oxopropanal in the cytosol_0. Aminoacetone:oxygen oxidoreductase(deaminating)(flavin-containing) (EC 1.4.3.21, 1.4.3.4), encoded by Lelliottia_amnigena_S47_bc47__testmultiplegenomes.RAST.CDS.2204.
- ATP + L-Homoserine -> ADP + H+ + O-Phospho-L-homoserine in the cytosol_0. ATP:L-homoserine O-phosphotransferase (EC 2.7.1.39), encoded by Lelliottia_amnigena_S47_bc47__testmultiplegenomes.RAST.CDS.3194.
- H2O + O-Phospho-L-homoserine -> Phosphate + L-Threonine in the cytosol_0. O phospho L homoserine phosphate lyase adding waterL threonine forming (EC 4.2.3.1, 4.2.99.2), encoded by Lelliottia_amnigena_S47_bc47__testmultiplegenomes.RAST.CDS.3193.
- L-Threonine -> NH3 + 2-Oxobutyrate in the cytosol_0. L threonine ammonia lyase 2 oxobutanoate forming (EC 4.3.1.19), encoded by (Lelliottia_amnigena_S47_bc47__testmultiplegenomes.RAST.CDS.4592 or Lelliottia_amnigena_S47_bc47__testmultiplegenomes.RAST.CDS.4593 or Lelliottia_amnigena_S47_bc47__testmultiplegenomes.RAST.CDS.4591) or Lelliottia_amnigena_S47_bc47__testmultiplegenomes.RAST.CDS.4069.
- NAD + L-Threonine <-> NADH + H+ + L-2-Amino-acetoacetate in the cytosol_0. L-Threonine:NAD+ oxidoreductase (EC 1.1.1.103), encoded by Lelliottia_amnigena_S47_bc47__testmultiplegenomes.RAST.CDS.3735.
- L-Threonine <-> Glycine + Acetaldehyde in the cytosol_0. L threonine acetaldehyde lyase glycine forming (EC 4.1.2.5), encoded by Lelliottia_amnigena_S47_bc47__testmultiplegenomes.RAST.CDS.2339.
- H2O + Glycine + 5-10-Methylenetetrahydrofolate <-> L-Serine + Tetrahydrofolate in the cytosol_0. 5,10-Methylenetetrahydrofolate:glycine hydroxymethyltransferase (EC 2.1.2.1), encoded by Lelliottia_amnigena_S47_bc47__testmultiplegenomes.RAST.CDS.117.
- L-Serine -> NH3 + Pyruvate in the cytosol_0. L-serine ammonia-lyase (EC 4.2.1.13, 4.3.1.17, 4.3.1.19), encoded by ((Lelliottia_amnigena_S47_bc47__testmultiplegenomes.RAST.CDS.894 or Lelliottia_amnigena_S47_bc47__testmultiplegenomes.RAST.CDS.895 or Lelliottia_amnigena_S47_bc47__testmultiplegenomes.RAST.CDS.893 or Lelliottia_amnigena_S47_bc47__testmultiplegenomes.RAST.CDS.4967) and (Lelliottia_amnigena_S47_bc47__testmultiplegenomes.RAST.CDS.894 or Lelliottia_amnigena_S47_bc47__testmultiplegenomes.RAST.CDS.4967 or Lelliottia_amnigena_S47_bc47__testmultiplegenomes.RAST.CDS.895 or Lelliottia_amnigena_S47_bc47__testmultiplegenomes.RAST.CDS.893)) or (Lelliottia_amnigena_S47_bc47__testmultiplegenomes.RAST.CDS.4591 or Lelliottia_amnigena_S47_bc47__testmultiplegenomes.RAST.CDS.4593 or Lelliottia_amnigena_S47_bc47__testmultiplegenomes.RAST.CDS.4592) or Lelliottia_amnigena_S47_bc47__testmultiplegenomes.RAST.CDS.4069.
- L-Serine + Indoleglycerol phosphate -> H2O + L-Tryptophan + Glyceraldehyde3-phosphate in the cytosol_0. L serine hydro lyase adding 1 C indol 3 ylglycerol 3 phosphate L tryptophan and glyceraldehyde 3 phosphate forming (EC 4.2.1.20), encoded by Lelliottia_amnigena_S47_bc47__testmultiplegenomes.RAST.CDS.1097 and (Lelliottia_amnigena_S47_bc47__testmultiplegenomes.RAST.CDS.1098 or Lelliottia_amnigena_S47_bc47__testmultiplegenomes.RAST.CDS.1099).
- L-Serine + Homocysteine <-> H2O + (2R)-2-azaniumyl-4-{[(2R)-2-azaniumyl-2-carboxylatoethyl]sulfanyl}butanoate in the cytosol_0. L serine hydro lyase adding homocysteine L cystathionine forming (EC 4.2.1.22), encoded by Lelliottia_amnigena_S47_bc47__testmultiplegenomes.RAST.CDS.1848.
- Tetrahydrofolate + S-Aminomethyldihydrolipoylprotein -> NH3 + 5-10-Methylenetetrahydrofolate + Dihydrolipolprotein in the cytosol_0. S aminomethyldihydrolipoylprotein 6S tetrahydrofolate aminomethyltransferase ammonia forming (EC 2.1.2.10), encoded by Lelliottia_amnigena_S47_bc47__testmultiplegenomes.RAST.CDS.4866 and Lelliottia_amnigena_S47_bc47__testmultiplegenomes.RAST.CDS.4867.
- NAD + Dihydrolipolprotein <-> NADH + H+ + Lipoylprotein in the cytosol_0. dihydrolipoylprotein:NAD+ oxidoreductase (EC 1.8.1.4), encoded by Lelliottia_amnigena_S47_bc47__testmultiplegenomes.RAST.CDS.3074.
- Glycine + H+ + Lipoylprotein -> CO2 + S-Aminomethyldihydrolipoylprotein in the cytosol_0. glycine lipoylprotein oxidoreductase decarboxylating and acceptor aminomethylating (EC 1.4.4.2), encoded by Lelliottia_amnigena_S47_bc47__testmultiplegenomes.RAST.CDS.4868.
- L-Allothreonine <-> Glycine + Acetaldehyde in the cytosol_0. L-Allothreonine acetaldehyde-lyase (EC 4.1.2.48, 4.1.2.49, 4.1.2.5), encoded by Lelliottia_amnigena_S47_bc47__testmultiplegenomes.RAST.CDS.2339.
- Acetyl-CoA + Glycine -> CoA + L-2-Amino-acetoacetate in the cytosol_0. Acetyl CoA glycine C acetyltransferase (EC 2.3.1.29), encoded by Lelliottia_amnigena_S47_bc47__testmultiplegenomes.RAST.CDS.3737 or Lelliottia_amnigena_S47_bc47__testmultiplegenomes.RAST.CDS.3736.
- H+ + Glycine + Succinyl-CoA -> 5-Aminolevulinate + CoA + CO2 in the cytosol_0. Succinyl-CoA:glycine C-succinyl-transferase(decarboxylating) (EC 2.3.1.37), encoded by unknown gene.
- H2O + phosphoserine -> Phosphate + L-Serine in the cytosol_0. O phospho L serine phosphohydrolase (EC 3.1.3.3), encoded by Lelliottia_amnigena_S47_bc47__testmultiplegenomes.RAST.CDS.3215.
- H2O + Cystathionine -> NH3 + L-Cysteine + 2-Oxobutyrate in the cytosol_0. L cystathionine cysteine lyase deaminating 2 oxobutanoate forming (EC 4.4.1.1), encoded by Lelliottia_amnigena_S47_bc47__testmultiplegenomes.RAST.CDS.1849.
- D-Serine -> NH3 + Pyruvate in the cytosol_0. D-serine ammonia-lyase (EC 4.3.1.18), encoded by Lelliottia_amnigena_S47_bc47__testmultiplegenomes.RAST.CDS.3865.
- NAD + Glycerate <-> NADH + H+ + Hydroxypyruvate in the cytosol_0. D Glycerate NAD plus 2 oxidoreductase (EC 1.1.1.26, 1.1.1.29, 1.1.1.81), encoded by Lelliottia_amnigena_S47_bc47__testmultiplegenomes.RAST.CDS.2144 or Lelliottia_amnigena_S47_bc47__testmultiplegenomes.RAST.CDS.2145.
- NAD + Choline <-> NADH + H+ + Betaine aldehyde in the cytosol_0. choline dehydrogenase (EC 1.1.1.1), encoded by Lelliottia_amnigena_S47_bc47__testmultiplegenomes.RAST.CDS.1000 or Lelliottia_amnigena_S47_bc47__testmultiplegenomes.RAST.CDS.4495 or Lelliottia_amnigena_S47_bc47__testmultiplegenomes.RAST.CDS.3705 or Lelliottia_amnigena_S47_bc47__testmultiplegenomes.RAST.CDS.1891.

Subsystem: Glycine, serine and threonine metabolism